One subsystem of Path2Models BMID000000141109, a genome-scale metabolic model of Sulcia muelleri (strain DMIN): 7 reactions and 9 genes.
The model assigns no subsystems; reactions are grouped by the KEGG pathway of their KEGG reaction, so a group may be only a fragment of its pathway. Arrows are two-way because the pipeline did not curate directions.

1. pyruvate:ferredoxin 2-oxidoreductase (CoA-acetylating), EC 1.2.7.-, 1.2.7.1
   H(+) + CO(2) + reduced ferredoxin + acetyl-CoA(4-) <=> CoA + oxidized ferredoxin + pyruvate  (intracellular)
   Genes: DMIN_00990 or DMIN_01770 or DMIN_02070 or DMIN_02490 or DMIN_02500
   KEGG R01196

2. ATP:pyruvate,water phosphotransferase, EC 2.7.9.2
   H2O + pyruvate + ATP <=> 2 H(+) + AMP + phosphoenolpyruvate + phosphate  (intracellular)
   Genes: MetaCyc_GH69_141_MONOMER
   KEGG R00199

3. 2-phospho-D-glycerate hydro-lyase (phosphoenolpyruvate-forming), EC 4.2.1.11
   H2O + phosphoenolpyruvate <=> 2-phospho-D-glycerate  (intracellular)
   Genes: MetaCyc_GH69_148_MONOMER
   KEGG R00658

4. 2-Phospho-D-glycerate 2,3-phosphomutase, EC 5.4.2.1, 5.4.2.4
   3-phospho-D-glycerate <=> 2-phospho-D-glycerate  (intracellular)
   Genes: MetaCyc_GH69_137_MONOMER
   KEGG R01518

5. (S)-malate:NAD+ oxidoreductase, EC 1.1.1.299, 1.1.1.37, 1.1.1.38
   H(+) + NADH(2-) + oxaloacetate <=> NAD(+) + (S)-malate  (intracellular)
   Genes: MetaCyc_GH69_141_MONOMER
   KEGG R00342

6. D-fructose-1,6-bisphosphate D-glyceraldehyde-3-phosphate-lyase (glycerone-phosphate-forming), EC 4.1.2.13
   D-fructofuranose 1,6-bisphosphate(4-) <=> D-glyceraldehyde 3-phosphate + glycerone phosphate  (intracellular)
   KEGG R01068, R01070

7. D-Fructose-1,6-bisphosphate 1-phosphohydrolase, EC 3.1.3.11
   H2O + D-fructofuranose 1,6-bisphosphate(4-) <=> beta-D-fructofuranose 6-phosphate(2-) + phosphate  (intracellular)
   Genes: MetaCyc_GH69_136_MONOMER
   KEGG R00762, R04780

Subsystem: Methane metabolism